Peptidoglycan recycling in Paraglaciecola arctica BSs20135

Class: Cell wall biogenesis. Proteins placed by automatic annotation (unreviewed entries).

Member: anhydro-N-acetylmuramic acid kinase (EC 2.7.1.170). Genes: anmK (GARC_3610, K6XIT0)
  1,6-anhydro-N-acetyl-beta-muramate + ATP + H2O = N-acetyl-D-muramate 6-phosphate + ADP + H(+) [RHEA:24952]
Member: N-acetylmuramic acid 6-phosphate etherase (EC 4.2.1.126). Genes: murQ2 (GARC_1952, K6XE62), murQ (GARC_2503, K6XFQ2)
  N-acetyl-D-muramate 6-phosphate + H2O = N-acetyl-D-glucosamine 6-phosphate + (R)-lactate [RHEA:26410]
Member: UDP-N-acetylmuramate L-alanyl-gamma-D-glutamyl-meso-2,6-diaminoheptanedioate ligase (EC 6.3.2.45). Genes: mpl (GARC_3043, K6Y7S0)
  UDP-N-acetyl-alpha-D-muramate + L-alanyl-gamma-D-glutamyl-meso-2,6-diaminopimelate + ATP = UDP-N-acetyl-alpha-D-muramoyl-L-alanyl-gamma-D-glutamyl-meso-2,6-diaminopimelate + ADP + phosphate + H(+) [RHEA:29563]
Other members. Genes: nagZ (GARC_0224, K6XZX7)
